Phospholipid metabolism in Sharpea porci

Class: Lipid metabolism. Proteins placed by automatic annotation (unreviewed entries).

Member: acyl phosphate:glycerol-3-phosphate acyltransferase (EC 2.3.1.275). Genes: plsY (FYJ79_11560, A0A844FXV0), plsY (FYJ79_11175, A0A844FY22)
  an acyl phosphate + sn-glycerol 3-phosphate = a 1-acyl-sn-glycero-3-phosphate + phosphate [RHEA:34075]
Member: phosphate acyltransferase (EC 2.3.1.274). Genes: plsX (FYJ79_01635, A0A844FS80)
  a fatty acyl-[ACP] + phosphate = an acyl phosphate + holo-[ACP] [RHEA:42292]
